Organism: Bombilactobacillus mellifer. Proteins placed by automatic annotation (unreviewed entries).

Sub-pathway: 5-phospho-alpha-D-ribose 1-diphosphate from D-ribose 5-phosphate (route I)
Step 1 of 1: ribose-phosphate diphosphokinase (EC 2.7.6.1). Genes: prs (JG30_13930, A0A0F4LQ33)
  D-ribose 5-phosphate + ATP = 5-phospho-alpha-D-ribose 1-diphosphate + AMP + H(+) [RHEA:15609]

Pathway: 5-phospho-alpha-D-ribose 1-diphosphate biosynthesis (metabolic intermediate biosynthesis) in Bombilactobacillus mellifer.
